Organism: Cysteiniphilum litorale. Proteins placed by automatic annotation (unreviewed entries).

Sub-pathway: 7,8-dihydroneopterin triphosphate from GTP
Step 1 of 1: GTP cyclohydrolase I (EC 3.5.4.16). Genes: folE (GCM10010995_00440, A0A8J2Z1Y2)
  GTP + H2O = 7,8-dihydroneopterin 3'-triphosphate + formate + H(+) [RHEA:17473]

Pathway: 7,8-dihydroneopterin triphosphate biosynthesis (cofactor biosynthesis) in Cysteiniphilum litorale.
